A KEGG organism pathway
Organism: Pseudomonas sichuanensis (Prokaryotes > Bacteria > other Gammaproteobacteria > Pseudomonas)
Genes are placed on KEGG's reference pathway by orthology. The organism may not use every step.

## Reactions
- 3-Hydroxy-3-(4-methylpent-3-en-1-yl)glutaryl-CoA => 7-Methyl-3-oxo-6-octenoyl-CoA. 3-Hydroxy-3-(4-methylpent-3-en-1-yl)glutaryl-CoA <=> 7-Methyl-3-oxo-6-octenoyl-CoA + Acetate (R08090, EC 4.1.3.4). Catalysed by hydroxymethylglutaryl-CoA lyase: LOY51_11515.
- 7-Methyl-3-oxo-6-octenoyl-CoA => 5-Methylhex-4-enoyl-CoA. 7-Methyl-3-oxo-6-octenoyl-CoA + CoA <=> 5-Methylhex-4-enoyl-CoA + Acetyl-CoA (R08091, EC 2.3.1.16). Catalysed by acetyl-CoA acyltransferase: fadA (LOY51_09010).
- (2E)-5-Methylhexa-2,4-dienoyl-CoA => 3-Hydroxy-5-methylhex-4-enoyl-CoA. (2E)-5-Methylhexa-2,4-dienoyl-CoA + H2O <=> 3-Hydroxy-5-methylhex-4-enoyl-CoA (R08093, EC 4.2.1.17). Catalysed by enoyl-CoA hydratase: LOY51_13115, LOY51_18440; 3-hydroxyacyl-CoA dehydrogenase / enoyl-CoA hydratase / 3-hydroxybutyryl-CoA epimerase / enoyl-CoA isomerase: fadB (LOY51_09005).
- 3-Hydroxy-5-methylhex-4-enoyl-CoA => 5-Methyl-3-oxo-4-hexenoyl-CoA. 3-Hydroxy-5-methylhex-4-enoyl-CoA + NAD+ <=> 5-Methyl-3-oxo-4-hexenoyl-CoA + NADH + H+ (R08094, EC 1.1.1.35). Catalysed by 3-hydroxyacyl-CoA dehydrogenase / enoyl-CoA hydratase / 3-hydroxybutyryl-CoA epimerase / enoyl-CoA isomerase: fadB.
- 5-Methyl-3-oxo-4-hexenoyl-CoA => 3-Methylcrotonyl-CoA. 5-Methyl-3-oxo-4-hexenoyl-CoA + CoA <=> 3-Methylcrotonyl-CoA + Acetyl-CoA (R08095, EC 2.3.1.16). Catalysed by acetyl-CoA acyltransferase: fadA.
- cis-2-Methyl-5-isopropylhexa-2,5-dienoyl-CoA => 3-Hydroxy-2,6-dimethyl-5-methylene-heptanoyl-CoA. cis-2-Methyl-5-isopropylhexa-2,5-dienoyl-CoA + H2O <=> 3-Hydroxy-2,6-dimethyl-5-methylene-heptanoyl-CoA (R06411, EC 4.2.1.17). Catalysed by enoyl-CoA hydratase: LOY51_13115, LOY51_18440; 3-hydroxyacyl-CoA dehydrogenase / enoyl-CoA hydratase / 3-hydroxybutyryl-CoA epimerase / enoyl-CoA isomerase: fadB.
- trans-2-Methyl-5-isopropylhexa-2,5-dienoyl-CoA => 3-Hydroxy-2,6-dimethyl-5-methylene-heptanoyl-CoA. trans-2-Methyl-5-isopropylhexa-2,5-dienoyl-CoA + H2O <=> 3-Hydroxy-2,6-dimethyl-5-methylene-heptanoyl-CoA (R06412, EC 4.2.1.17). Catalysed by enoyl-CoA hydratase: LOY51_13115, LOY51_18440; 3-hydroxyacyl-CoA dehydrogenase / enoyl-CoA hydratase / 3-hydroxybutyryl-CoA epimerase / enoyl-CoA isomerase: fadB.

This pathway is Pinene, camphor and geraniol degradation - Pseudomonas sichuanensis.
KEGG pathway psih00907
Class: Metabolism > Metabolism of terpenoids and polyketides
